Organism: Christiangramia gaetbulicola. Proteins placed by automatic annotation (unreviewed entries).

Member: glucose-6-phosphate isomerase (EC 5.3.1.9). Genes: pgi (C8P64_1169, A0A2T6AMZ3)
  alpha-D-glucose 6-phosphate = beta-D-fructose 6-phosphate [RHEA:11816]
Member: triose-phosphate isomerase (EC 5.3.1.1). Genes: tpiA (C8P64_0165, A0A2T6AK57)
  D-glyceraldehyde 3-phosphate = dihydroxyacetone phosphate [RHEA:18585]
Member: phosphoenolpyruvate carboxykinase (ATP) (EC 4.1.1.49). Genes: pckA (C8P64_3252, A0A2T6ACE0), pckA (C8P64_0538, A0A2T6AL63)
  oxaloacetate + ATP = phosphoenolpyruvate + ADP + CO2 [RHEA:18617]

Pathway: gluconeogenesis (carbohydrate biosynthesis) in Christiangramia gaetbulicola.
